Organism: Carica papaya
Source: MapMan bin assignment (PLAZA 5.0)

Genes assigned to this bin (4):
Cpa.g.sc1.388, Cpa.g.sc114.6, Cpa.g.sc9.262, Cpa.g.sc190.9

MapMan bin: Carbohydrate metabolism > nucleotide sugar biosynthesis > UDP-D-xylose biosynthesis > UDP-D-glucuronic acid decarboxylase
Identifier: 3.13.5.1
Parent bin: Carbohydrate metabolism > nucleotide sugar biosynthesis > UDP-D-xylose biosynthesis
